AGORA2 Paenibacillus daejeonensis DSM 15491: Tryptophan metabolism
Organism: Paenibacillus daejeonensis DSM 15491
13 reactions and 16 genes.
Reactions are grouped by the subsystem they have in other AGORA2 strains.

1. 5-Hydroxy-L-Tryptophan Decarboxy-Lyase, EC 4.1.1.28
   5-hydroxy-L-tryptophan + H+ => CO2 + Serotonin  (cytoplasm)
   Genes: g.29647.CDS.1694

2. 5-Hydroxykynurenamine Decarboxy-Lyase, EC 4.1.1.28
   5-hydroxykynurenine + H+ => 5-Hydroxykynurenamine + CO2  (cytoplasm)
   Genes: g.29647.CDS.1694

3. anthranilate synthase, EC 4.1.3.27
   chorismate + L-glutamine => anthranilate + L-glutamate + H+ + Pyruvate  (cytoplasm)
   Genes: 1122917.3.444_2.peg or 1122917.3.4705_1.peg

4. anthranilate phosphoribosyltransferase, EC 2.4.2.18
   anthranilate + 5-Phospho-alpha-D-ribose 1-diphosphate => Diphosphate + N-(5-Phospho-D-ribosyl)anthranilate  (cytoplasm)
   Genes: 1122917.3.4704_5.peg

5. phosphoribosylanthranilate isomerase, EC 5.3.1.24
   N-(5-Phospho-D-ribosyl)anthranilate <=> 1-(2-Carboxyphenylamino)-1-deoxy-D-ribulose 5-phosphate  (cytoplasm)
   Genes: 1122917.3.4702_6.peg

6. indole-3-glycerol-phosphate synthase, EC 4.1.1.48
   1-(2-Carboxyphenylamino)-1-deoxy-D-ribulose 5-phosphate + H+ => C-(3-Indolyl)-glycerol 3-phosphate + CO2 + H2O  (cytoplasm)
   Genes: 1122917.3.4703_9.peg

7. tryptophan synthase (indoleglycerol phosphate), EC 4.2.1.20
   C-(3-Indolyl)-glycerol 3-phosphate + L-serine => Glyceraldehyde 3-phosphate + H2O + L-tryptophan  (cytoplasm)
   Genes: 1122917.3.4129_11.peg or 1122917.3.4700_10.peg or 1122917.3.4701_11.peg

8. L-Tryptophan Decarboxy-Lyase, EC 4.1.1.28
   H+ + L-tryptophan => CO2 + Tryptamine  (cytoplasm)
   Genes: g.29647.CDS.1694

9. Tryptophan 2-monooxygenase, EC 1.13.12.3
   O2 + L-tryptophan => CO2 + H2O + Indole-3-acetamide  (cytoplasm)
   Genes: g.29647.CDS.3477

10. tryptophan transaminase, EC 2.6.1.27
   2-Oxoglutarate + L-tryptophan <=> L-glutamate + Indolepyruvate  (cytoplasm)
   Genes: 1122917.3.peg.4699

11. tryptophan synthase (indoleglycerol phosphate), EC 4.1.2.8, 4.2.1.20
   C-(3-Indolyl)-glycerol 3-phosphate => Glyceraldehyde 3-phosphate + Indole  (cytoplasm)
   Genes: 1122917.3.peg.4129 or 1122917.3.peg.4700 or 1122917.3.peg.4701

12. tryptophan synthase (indole), EC 4.2.1.122, 4.2.1.20
   Indole + L-serine => H2O + L-tryptophan  (cytoplasm)
   Genes: 1122917.3.peg.4129 or 1122917.3.peg.4700 or 1122917.3.peg.4701

13. anthranilate synthase 2, EC 4.1.3.27
   chorismate + Ammonium => anthranilate + H2O + H+ + Pyruvate  (cytoplasm)
   Genes: 1122917.3.peg.444 or 1122917.3.peg.4705

Genes: g.29647.CDS.1694, 1122917.3.4704_5.peg, 1122917.3.444_2.peg, 1122917.3.4705_1.peg, 1122917.3.peg.444, 1122917.3.peg.4705, 1122917.3.4703_9.peg, g.29647.CDS.3477, 1122917.3.4702_6.peg, 1122917.3.4129_11.peg, 1122917.3.4700_10.peg, 1122917.3.4701_11.peg, 1122917.3.peg.4129, 1122917.3.peg.4700, 1122917.3.peg.4701, 1122917.3.peg.4699